Malonyl-CoA biosynthesis in Aquicoccus porphyridii

Class: Lipid metabolism. Proteins placed by automatic annotation (unreviewed entries).

Sub-pathway: malonyl-CoA from acetyl-CoA
Step 1 of 1: biotin carboxylase (EC 6.3.4.14). Genes: accC (FLO80_04000, A0A5A9ZU84)
  N(6)-biotinyl-L-lysyl-[protein] + hydrogencarbonate + ATP = N(6)-carboxybiotinyl-L-lysyl-[protein] + ADP + phosphate + H(+) [RHEA:13501]
Step 1 of 1: acetyl-CoA carboxytransferase (EC 2.1.3.15). Genes: accA (FLO80_05850, A0A5A9ZKH5), accD (FLO80_06255, A0A5A9ZKX9)
  N(6)-carboxybiotinyl-L-lysyl-[protein] + acetyl-CoA = N(6)-biotinyl-L-lysyl-[protein] + malonyl-CoA [RHEA:54728]
